Organism: Prodigiosinella confusarubida. Proteins placed by automatic annotation (unreviewed entries).

Sub-pathway: L-histidine from 5-phospho-alpha-D-ribose 1-diphosphate
Step 1 of 9: ATP phosphoribosyltransferase (EC 2.4.2.17). Genes: hisG (Ser39006_015685, A0A2I5T978)
  1-(5-phospho-beta-D-ribosyl)-ATP + diphosphate = 5-phospho-alpha-D-ribose 1-diphosphate + ATP [RHEA:18473]
Step 3 of 9: phosphoribosyl-AMP cyclohydrolase (EC 3.5.4.19); phosphoribosyl-ATP diphosphatase (EC 3.6.1.31). Genes: hisI (Ser39006_015720, A0A2I5T9B1)
  1-(5-phospho-beta-D-ribosyl)-5'-AMP + H2O = 1-(5-phospho-beta-D-ribosyl)-5-[(5-phospho-beta-D-ribosylamino)methylideneamino]imidazole-4-carboxamide [RHEA:20049]
  1-(5-phospho-beta-D-ribosyl)-ATP + H2O = 1-(5-phospho-beta-D-ribosyl)-5'-AMP + diphosphate + H(+) [RHEA:22828]
Step 4 of 9: 1-(5-phosphoribosyl)-5-[(5-phosphoribosylamino)methylideneamino]imidazole-4-carboxamide isomerase (EC 5.3.1.16). Genes: hisA (Ser39006_015710, A0A2I5T9B4)
  1-(5-phospho-beta-D-ribosyl)-5-[(5-phospho-beta-D-ribosylamino)methylideneamino]imidazole-4-carboxamide = 5-[(5-phospho-1-deoxy-D-ribulos-1-ylimino)methylamino]-1-(5-phospho-beta-D-ribosyl)imidazole-4-carboxamide [RHEA:15469]
Step 5 of 9: imidazole glycerol-phosphate synthase (EC 4.3.2.10). Genes: hisF (Ser39006_015715, A0A2I5TLM2)
  5-[(5-phospho-1-deoxy-D-ribulos-1-ylimino)methylamino]-1-(5-phospho-beta-D-ribosyl)imidazole-4-carboxamide + L-glutamine = D-erythro-1-(imidazol-4-yl)glycerol 3-phosphate + 5-amino-1-(5-phospho-beta-D-ribosyl)imidazole-4-carboxamide + L-glutamate + H(+) [RHEA:24793]
Step 5 of 9: imidazole glycerol-phosphate synthase (EC 4.3.2.10); glutaminase (EC 3.5.1.2). Genes: hisH (Ser39006_015705, A0A2I5T982)
  5-[(5-phospho-1-deoxy-D-ribulos-1-ylimino)methylamino]-1-(5-phospho-beta-D-ribosyl)imidazole-4-carboxamide + L-glutamine = D-erythro-1-(imidazol-4-yl)glycerol 3-phosphate + 5-amino-1-(5-phospho-beta-D-ribosyl)imidazole-4-carboxamide + L-glutamate + H(+) [RHEA:24793]
  L-glutamine + H2O = L-glutamate + NH4(+) [RHEA:15889]
Step 6 of 9: imidazoleglycerol-phosphate dehydratase (EC 4.2.1.19); histidinol-phosphatase (EC 3.1.3.15). Genes: hisB (Ser39006_015700, A0A2I5T9D7)
  D-erythro-1-(imidazol-4-yl)glycerol 3-phosphate = 3-(imidazol-4-yl)-2-oxopropyl phosphate + H2O [RHEA:11040]
  L-histidinol phosphate + H2O = L-histidinol + phosphate [RHEA:14465]
Step 7 of 9: histidinol-phosphate transaminase (EC 2.6.1.9). Genes: hisC (Ser39006_008180, A0A2I5THT3), hisC (Ser39006_015695, A0A2I5TLL5)
  L-histidinol phosphate + 2-oxoglutarate = 3-(imidazol-4-yl)-2-oxopropyl phosphate + L-glutamate [RHEA:23744]
Step 9 of 9: histidinol dehydrogenase (EC 1.1.1.23). Genes: hisD (Ser39006_008155, A0A2I5THR6), hisD (Ser39006_015690, A0A2I5TLL2)
  L-histidinol + 2 NAD(+) + H2O = L-histidine + 2 NADH + 3 H(+) [RHEA:20641]

Pathway: L-histidine biosynthesis (amino-acid biosynthesis) in Prodigiosinella confusarubida.
